# gene26530-v1.0-hybrid targets

Organism: Fragaria vesca
Source: PlantRegMap
Method: promoter motif matches that lie in conserved elements or pass the FunTFBS conservation filter

Targets with a functional binding site (FunTFBS) (78):
gene11636-v1.0-hybrid gene06457-v1.0-hybrid gene06451-v1.0-hybrid gene16582-v1.0-hybrid gene12039-v1.0-hybrid gene05358-v1.0-hybrid gene07986-v1.0-hybrid gene28547-v1.0-hybrid gene18302-v1.0-hybrid gene06359-v1.0-hybrid gene09494-v1.0-hybrid gene24808-v1.0-hybrid gene17388-v1.0-hybrid gene29981-v1.0-hybrid gene20609-v1.0-hybrid gene03710-v1.0-hybrid gene06570-v1.0-hybrid gene23549-v1.0-hybrid gene32515-v1.0-hybrid gene26054-v1.0-hybrid gene17060-v1.0-hybrid gene04197-v1.0-hybrid gene30765-v1.0-hybrid gene20914-v1.0-hybrid gene02684-v1.0-hybrid
gene03979-v1.0-hybrid gene08292-v1.0-hybrid gene19226-v1.0-hybrid gene23877-v1.0-hybrid gene11422-v1.0-hybrid gene30766-v1.0-hybrid gene26112-v1.0-hybrid gene19490-v1.0-hybrid gene26055-v1.0-hybrid gene18997-v1.0-hybrid gene30179-v1.0-hybrid gene31602-v1.0-hybrid gene05486-v1.0-hybrid gene02093-v1.0-hybrid gene21769-v1.0-hybrid gene11410-v1.0-hybrid gene04442-v1.0-hybrid gene21137-v1.0-hybrid gene16040-v1.0-hybrid gene20926-v1.0-hybrid gene30039-v1.0-hybrid gene12586-v1.0-hybrid gene22465-v1.0-hybrid gene28393-v1.0-hybrid gene15035-v1.0-hybrid
gene24409-v1.0-hybrid gene25507-v1.0-hybrid gene05646-v1.0-hybrid gene30204-v1.0-hybrid gene25643-v1.0-hybrid gene00754-v1.0-hybrid gene22168-v1.0-hybrid gene09733-v1.0-hybrid gene20709-v1.0-hybrid gene14915-v1.0-hybrid gene19583-v1.0-hybrid gene00866-v1.0-hybrid gene11030-v1.0-hybrid gene29474-v1.0-hybrid gene05562-v1.0-hybrid gene16798-v1.0-hybrid gene32248-v1.0-hybrid gene11409-v1.0-hybrid gene11282-v1.0-hybrid gene15761-v1.0-hybrid gene32491-v1.0-hybrid gene24689-v1.0-hybrid gene05673-v1.0-hybrid gene10327-v1.0-hybrid gene02557-v1.0-hybrid
gene20505-v1.0-hybrid gene20913-v1.0-hybrid gene04472-v1.0-hybrid

Targets with a motif in a conserved element (651):
gene18334-v1.0-hybrid, gene15620-v1.0-hybrid, gene21770-v1.0-hybrid, gene09338-v1.0-hybrid, gene21763-v1.0-hybrid, gene24038-v1.0-hybrid, gene27559-v1.0-hybrid, gene25729-v1.0-hybrid, gene07597-v1.0-hybrid, gene09248-v1.0-hybrid, gene14630-v1.0-hybrid, gene15463-v1.0-hybrid, gene06334-v1.0-hybrid, gene31643-v1.0-hybrid, gene08771-v1.0-hybrid, gene07970-v1.0-hybrid, gene02700-v1.0-hybrid, gene12529-v1.0-hybrid, gene16780-v1.0-hybrid, gene32457-v1.0-hybrid, gene06318-v1.0-hybrid, gene14169-v1.0-hybrid, gene14439-v1.0-hybrid, gene05892-v1.0-hybrid, gene08048-v1.0-hybrid,
gene07504-v1.0-hybrid, gene32338-v1.0-hybrid, gene11996-v1.0-hybrid, gene30886-v1.0-hybrid, gene01900-v1.0-hybrid, gene20259-v1.0-hybrid, gene19580-v1.0-hybrid, gene19763-v1.0-hybrid, gene18103-v1.0-hybrid, gene19590-v1.0-hybrid, gene11632-v1.0-hybrid, gene27464-v1.0-hybrid, gene02550-v1.0-hybrid, gene10576-v1.0-hybrid, gene29177-v1.0-hybrid, gene24096-v1.0-hybrid, gene11995-v1.0-hybrid, gene27461-v1.0-hybrid, gene03969-v1.0-hybrid, gene22646-v1.0-hybrid, gene34841-v1.0-hybrid, gene15992-v1.0-hybrid, gene19922-v1.0-hybrid, gene24362-v1.0-hybrid, gene01017-v1.0-hybrid,
gene23873-v1.0-hybrid, gene05923-v1.0-hybrid, gene14440-v1.0-hybrid, gene34580-v1.0-hybrid, gene20651-v1.0-hybrid, gene27456-v1.0-hybrid, gene19120-v1.0-hybrid, gene12838-v1.0-hybrid, gene08868-v1.0-hybrid, gene02485-v1.0-hybrid, gene03199-v1.0-hybrid, gene32242-v1.0-hybrid, gene24056-v1.0-hybrid, gene11482-v1.0-hybrid, gene20965-v1.0-hybrid, gene11777-v1.0-hybrid, gene32190-v1.0-hybrid, gene29135-v1.0-hybrid, gene23550-v1.0-hybrid, gene14808-v1.0-hybrid, gene02140-v1.0-hybrid, gene10630-v1.0-hybrid, gene12528-v1.0-hybrid, gene30681-v1.0-hybrid, gene09578-v1.0-hybrid,
gene06142-v1.0-hybrid, gene30101-v1.0-hybrid, gene18145-v1.0-hybrid, gene18915-v1.0-hybrid, gene27202-v1.0-hybrid, gene12518-v1.0-hybrid, gene24732-v1.0-hybrid, gene17527-v1.0-hybrid, gene08730-v1.0-hybrid, gene23871-v1.0-hybrid, gene09433-v1.0-hybrid, gene09397-v1.0-hybrid, gene12537-v1.0-hybrid, gene03845-v1.0-hybrid, gene34377-v1.0-hybrid, gene16549-v1.0-hybrid, gene00692-v1.0-hybrid, gene05924-v1.0-hybrid, gene08416-v1.0-hybrid, gene18637-v1.0-hybrid, gene06696-v1.0-hybrid, gene24975-v1.0-hybrid, gene13513-v1.0-hybrid, gene01626-v1.0-hybrid, gene05076-v1.0-hybrid,
gene10252-v1.0-hybrid, gene15747-v1.0-hybrid, gene26733-v1.0-hybrid, gene09297-v1.0-hybrid, gene28703-v1.0-hybrid, gene29814-v1.0-hybrid, gene02673-v1.0-hybrid, gene23655-v1.0-hybrid, gene07438-v1.0-hybrid, gene26962-v1.0-hybrid, gene29666-v1.0-hybrid, gene28552-v1.0-hybrid, gene03493-v1.0-hybrid, gene12352-v1.0-hybrid, gene14239-v1.0-hybrid, gene09020-v1.0-hybrid, gene10038-v1.0-hybrid, gene16695-v1.0-hybrid, gene28330-v1.0-hybrid, gene31270-v1.0-hybrid, gene31427-v1.0-hybrid, gene18387-v1.0-hybrid, gene28151-v1.0-hybrid, gene21040-v1.0-hybrid, gene29725-v1.0-hybrid,
gene25152-v1.0-hybrid, gene12619-v1.0-hybrid, gene02251-v1.0-hybrid, gene24272-v1.0-hybrid, gene10960-v1.0-hybrid, gene08293-v1.0-hybrid, gene18979-v1.0-hybrid, gene30382-v1.0-hybrid, gene14691-v1.0-hybrid, gene25314-v1.0-hybrid, gene31723-v1.0-hybrid, gene27183-v1.0-hybrid, gene30730-v1.0-hybrid, gene14883-v1.0-hybrid, gene09862-v1.0-hybrid, gene09762-v1.0-hybrid, gene29451-v1.0-hybrid, gene01669-v1.0-hybrid, gene28087-v1.0-hybrid, gene18325-v1.0-hybrid, gene26495-v1.0-hybrid, gene13839-v1.0-hybrid, gene16286-v1.0-hybrid, gene28415-v1.0-hybrid, gene34745-v1.0-hybrid,
gene31401-v1.0-hybrid, gene28315-v1.0-hybrid, gene03406-v1.0-hybrid, gene30478-v1.0-hybrid, gene14240-v1.0-hybrid, gene27033-v1.0-hybrid, gene29176-v1.0-hybrid, gene08415-v1.0-hybrid, gene30915-v1.0-hybrid, gene08770-v1.0-hybrid, gene02384-v1.0-hybrid, gene20990-v1.0-hybrid, gene07687-v1.0-hybrid, gene16932-v1.0-hybrid, gene08599-v1.0-hybrid, gene24620-v1.0-hybrid, gene03690-v1.0-hybrid, gene31055-v1.0-hybrid, gene26175-v1.0-hybrid, gene26538-v1.0-hybrid, gene24095-v1.0-hybrid, gene17835-v1.0-hybrid, gene30960-v1.0-hybrid, gene22164-v1.0-hybrid, gene21025-v1.0-hybrid,
gene06510-v1.0-hybrid, gene15498-v1.0-hybrid, gene09726-v1.0-hybrid, gene08075-v1.0-hybrid, gene13176-v1.0-hybrid, gene17787-v1.0-hybrid, gene23903-v1.0-hybrid, gene15883-v1.0-hybrid, gene16332-v1.0-hybrid, gene30860-v1.0-hybrid, gene15510-v1.0-hybrid, gene19444-v1.0-hybrid, gene19143-v1.0-hybrid, gene06418-v1.0-hybrid, gene26423-v1.0-hybrid, gene12076-v1.0-hybrid, gene03165-v1.0-hybrid, gene31579-v1.0-hybrid, gene25550-v1.0-hybrid, gene30694-v1.0-hybrid, gene16497-v1.0-hybrid, gene12688-v1.0-hybrid, gene19905-v1.0-hybrid, gene12195-v1.0-hybrid, gene03445-v1.0-hybrid,
gene20686-v1.0-hybrid, gene08186-v1.0-hybrid, gene29584-v1.0-hybrid, gene23253-v1.0-hybrid, gene20230-v1.0-hybrid, gene20804-v1.0-hybrid, gene04392-v1.0-hybrid, gene00598-v1.0-hybrid, gene08302-v1.0-hybrid, gene16362-v1.0-hybrid, gene29463-v1.0-hybrid, gene09525-v1.0-hybrid, gene02689-v1.0-hybrid, gene17613-v1.0-hybrid, gene21963-v1.0-hybrid, gene04786-v1.0-hybrid, gene24894-v1.0-hybrid, gene20849-v1.0-hybrid, gene02230-v1.0-hybrid, gene12763-v1.0-hybrid, gene29062-v1.0-hybrid, gene20534-v1.0-hybrid, gene24561-v1.0-hybrid, gene28917-v1.0-hybrid, gene09076-v1.0-hybrid,
gene17506-v1.0-hybrid, gene06115-v1.0-hybrid, gene25742-v1.0-hybrid, gene09549-v1.0-hybrid, gene11992-v1.0-hybrid, gene04433-v1.0-hybrid, gene03278-v1.0-hybrid, gene08521-v1.0-hybrid, gene25579-v1.0-hybrid, gene05093-v1.0-hybrid, gene16308-v1.0-hybrid, gene00881-v1.0-hybrid, gene20793-v1.0-hybrid, gene09145-v1.0-hybrid, gene07394-v1.0-hybrid, gene06497-v1.0-hybrid, gene26279-v1.0-hybrid, gene10236-v1.0-hybrid, gene03575-v1.0-hybrid, gene11313-v1.0-hybrid, gene26966-v1.0-hybrid, gene28306-v1.0-hybrid, gene00353-v1.0-hybrid, gene14163-v1.0-hybrid, gene12425-v1.0-hybrid,
gene30261-v1.0-hybrid, gene23516-v1.0-hybrid, gene24744-v1.0-hybrid, gene27778-v1.0-hybrid, gene02694-v1.0-hybrid, gene26062-v1.0-hybrid, gene25883-v1.0-hybrid, gene13211-v1.0-hybrid, gene14769-v1.0-hybrid, gene13989-v1.0-hybrid, gene05598-v1.0-hybrid, gene24054-v1.0-hybrid, gene17460-v1.0-hybrid, gene12793-v1.0-hybrid, gene18324-v1.0-hybrid, gene25411-v1.0-hybrid, gene19508-v1.0-hybrid, gene08522-v1.0-hybrid, gene35016-v1.0-hybrid, gene31679-v1.0-hybrid, gene14160-v1.0-hybrid, gene10276-v1.0-hybrid, gene02672-v1.0-hybrid, gene04840-v1.0-hybrid, gene32241-v1.0-hybrid,
gene21893-v1.0-hybrid, gene18343-v1.0-hybrid, gene27561-v1.0-hybrid, gene07082-v1.0-hybrid, gene00640-v1.0-hybrid, gene09326-v1.0-hybrid, gene11375-v1.0-hybrid, gene34140-v1.0-hybrid, gene11286-v1.0-hybrid, gene29097-v1.0-hybrid, gene03179-v1.0-hybrid, gene00876-v1.0-hybrid, gene18807-v1.0-hybrid, gene10700-v1.0-hybrid, gene31881-v1.0-hybrid, gene26634-v1.0-hybrid, gene07328-v1.0-hybrid, gene10606-v1.0-hybrid, gene19510-v1.0-hybrid, gene34429-v1.0-hybrid, gene19098-v1.0-hybrid, gene16504-v1.0-hybrid, gene05024-v1.0-hybrid, gene17279-v1.0-hybrid, gene10130-v1.0-hybrid,
gene29390-v1.0-hybrid, gene06643-v1.0-hybrid, gene09102-v1.0-hybrid, gene14536-v1.0-hybrid, gene08591-v1.0-hybrid, gene16572-v1.0-hybrid, gene03689-v1.0-hybrid, gene24679-v1.0-hybrid, gene07978-v1.0-hybrid, gene29310-v1.0-hybrid, gene27866-v1.0-hybrid, gene08473-v1.0-hybrid, gene09051-v1.0-hybrid, gene02632-v1.0-hybrid, gene16091-v1.0-hybrid, gene34695-v1.0-hybrid, gene32657-v1.0-hybrid, gene19865-v1.0-hybrid, gene22427-v1.0-hybrid, gene32599-v1.0-hybrid, gene26422-v1.0-hybrid, gene19158-v1.0-hybrid, gene14683-v1.0-hybrid, gene19573-v1.0-hybrid, gene34972-v1.0-hybrid,
gene00614-v1.0-hybrid, gene06026-v1.0-hybrid, gene09858-v1.0-hybrid, gene28672-v1.0-hybrid, gene23368-v1.0-hybrid, gene04946-v1.0-hybrid, gene16058-v1.0-hybrid, gene15240-v1.0-hybrid, gene08449-v1.0-hybrid, gene15315-v1.0-hybrid, gene10373-v1.0-hybrid, gene06719-v1.0-hybrid, gene15124-v1.0-hybrid, gene17018-v1.0-hybrid, gene09844-v1.0-hybrid, gene07395-v1.0-hybrid, gene31663-v1.0-hybrid, gene21687-v1.0-hybrid, gene24847-v1.0-hybrid, gene04525-v1.0-hybrid, gene12492-v1.0-hybrid, gene13790-v1.0-hybrid, gene08474-v1.0-hybrid, gene11694-v1.0-hybrid, gene27865-v1.0-hybrid,
gene24490-v1.0-hybrid, gene16092-v1.0-hybrid, gene12817-v1.0-hybrid, gene02470-v1.0-hybrid, gene29785-v1.0-hybrid, gene28333-v1.0-hybrid, gene31890-v1.0-hybrid, gene23733-v1.0-hybrid, gene08580-v1.0-hybrid, gene28947-v1.0-hybrid, gene03647-v1.0-hybrid, gene26950-v1.0-hybrid, gene04896-v1.0-hybrid, gene20921-v1.0-hybrid, gene03279-v1.0-hybrid, gene13903-v1.0-hybrid, gene01761-v1.0-hybrid, gene12400-v1.0-hybrid, gene07656-v1.0-hybrid, gene12383-v1.0-hybrid, gene05400-v1.0-hybrid, gene12593-v1.0-hybrid, gene03916-v1.0-hybrid, gene11631-v1.0-hybrid, gene26562-v1.0-hybrid,
gene08349-v1.0-hybrid, gene03708-v1.0-hybrid, gene06625-v1.0-hybrid, gene14599-v1.0-hybrid, gene31825-v1.0-hybrid, gene12044-v1.0-hybrid, gene31150-v1.0-hybrid, gene13225-v1.0-hybrid, gene21415-v1.0-hybrid, gene26714-v1.0-hybrid, gene04448-v1.0-hybrid, gene21195-v1.0-hybrid, gene15220-v1.0-hybrid, gene14564-v1.0-hybrid, gene09067-v1.0-hybrid, gene18188-v1.0-hybrid, gene13632-v1.0-hybrid, gene16273-v1.0-hybrid, gene10614-v1.0-hybrid, gene01600-v1.0-hybrid, gene07939-v1.0-hybrid, gene29283-v1.0-hybrid, gene08948-v1.0-hybrid, gene16314-v1.0-hybrid, gene08493-v1.0-hybrid,
gene17569-v1.0-hybrid, gene04941-v1.0-hybrid, gene01355-v1.0-hybrid, gene06588-v1.0-hybrid, gene09811-v1.0-hybrid, gene20375-v1.0-hybrid, gene13516-v1.0-hybrid, gene00583-v1.0-hybrid, gene15105-v1.0-hybrid, gene23995-v1.0-hybrid, gene28662-v1.0-hybrid, gene02209-v1.0-hybrid, gene16208-v1.0-hybrid, gene18144-v1.0-hybrid, gene30954-v1.0-hybrid, gene04857-v1.0-hybrid, gene05765-v1.0-hybrid, gene06384-v1.0-hybrid, gene05389-v1.0-hybrid, gene15952-v1.0-hybrid, gene19447-v1.0-hybrid, gene13177-v1.0-hybrid, gene17699-v1.0-hybrid, gene25907-v1.0-hybrid, gene21430-v1.0-hybrid,
gene27819-v1.0-hybrid, gene04947-v1.0-hybrid, gene05926-v1.0-hybrid, gene11389-v1.0-hybrid, gene28216-v1.0-hybrid, gene01016-v1.0-hybrid, gene21934-v1.0-hybrid, gene04906-v1.0-hybrid, gene29676-v1.0-hybrid, gene22660-v1.0-hybrid, gene19157-v1.0-hybrid, gene23657-v1.0-hybrid, gene23712-v1.0-hybrid, gene21570-v1.0-hybrid, gene13627-v1.0-hybrid, gene16057-v1.0-hybrid, gene24079-v1.0-hybrid, gene04385-v1.0-hybrid, gene13078-v1.0-hybrid, gene06063-v1.0-hybrid, gene15152-v1.0-hybrid, gene10617-v1.0-hybrid, gene10289-v1.0-hybrid, gene06080-v1.0-hybrid, gene31013-v1.0-hybrid,
gene22058-v1.0-hybrid, gene29864-v1.0-hybrid, gene28916-v1.0-hybrid, gene21284-v1.0-hybrid, gene31428-v1.0-hybrid, gene29427-v1.0-hybrid, gene12922-v1.0-hybrid, gene21194-v1.0-hybrid, gene24024-v1.0-hybrid, gene15334-v1.0-hybrid, gene09606-v1.0-hybrid, gene23539-v1.0-hybrid, gene18231-v1.0-hybrid, gene18861-v1.0-hybrid, gene25633-v1.0-hybrid, gene30406-v1.0-hybrid, gene04790-v1.0-hybrid, gene03793-v1.0-hybrid, gene06731-v1.0-hybrid, gene34704-v1.0-hybrid, gene06114-v1.0-hybrid, gene15731-v1.0-hybrid, gene08867-v1.0-hybrid, gene25886-v1.0-hybrid, gene32597-v1.0-hybrid,
gene34099-v1.0-hybrid, gene15051-v1.0-hybrid, gene11222-v1.0-hybrid, gene07068-v1.0-hybrid, gene01328-v1.0-hybrid, gene28188-v1.0-hybrid, gene09239-v1.0-hybrid, gene20992-v1.0-hybrid, gene09134-v1.0-hybrid, gene18538-v1.0-hybrid, gene10107-v1.0-hybrid, gene30727-v1.0-hybrid, gene16157-v1.0-hybrid, gene09385-v1.0-hybrid, gene10631-v1.0-hybrid, gene29428-v1.0-hybrid, gene31297-v1.0-hybrid, gene26176-v1.0-hybrid, gene24324-v1.0-hybrid, gene26703-v1.0-hybrid, gene20058-v1.0-hybrid, gene15093-v1.0-hybrid, gene15131-v1.0-hybrid, gene30682-v1.0-hybrid, gene09285-v1.0-hybrid,
gene32547-v1.0-hybrid, gene04538-v1.0-hybrid, gene05693-v1.0-hybrid, gene11376-v1.0-hybrid, gene03915-v1.0-hybrid, gene15581-v1.0-hybrid, gene14684-v1.0-hybrid, gene29433-v1.0-hybrid, gene33942-v1.0-hybrid, gene24310-v1.0-hybrid, gene17076-v1.0-hybrid, gene06837-v1.0-hybrid, gene04185-v1.0-hybrid, gene22384-v1.0-hybrid, gene17646-v1.0-hybrid, gene16494-v1.0-hybrid, gene02387-v1.0-hybrid, gene22596-v1.0-hybrid, gene16968-v1.0-hybrid, gene03380-v1.0-hybrid, gene30285-v1.0-hybrid, gene32087-v1.0-hybrid, gene23212-v1.0-hybrid, gene07865-v1.0-hybrid, gene02138-v1.0-hybrid,
gene31087-v1.0-hybrid, gene00628-v1.0-hybrid, gene32083-v1.0-hybrid, gene21741-v1.0-hybrid, gene21169-v1.0-hybrid, gene09706-v1.0-hybrid, gene04895-v1.0-hybrid, gene25656-v1.0-hybrid, gene26842-v1.0-hybrid, gene03198-v1.0-hybrid, gene14924-v1.0-hybrid, gene32051-v1.0-hybrid, gene10191-v1.0-hybrid, gene21782-v1.0-hybrid, gene13195-v1.0-hybrid, gene30526-v1.0-hybrid, gene23174-v1.0-hybrid, gene03874-v1.0-hybrid, gene09392-v1.0-hybrid, gene06057-v1.0-hybrid, gene14415-v1.0-hybrid, gene02308-v1.0-hybrid, gene08301-v1.0-hybrid, gene08608-v1.0-hybrid, gene27194-v1.0-hybrid,
gene15647-v1.0-hybrid, gene01890-v1.0-hybrid, gene14021-v1.0-hybrid, gene01984-v1.0-hybrid, gene08049-v1.0-hybrid, gene11859-v1.0-hybrid, gene08695-v1.0-hybrid, gene25027-v1.0-hybrid, gene07959-v1.0-hybrid, gene01569-v1.0-hybrid, gene10243-v1.0-hybrid, gene21644-v1.0-hybrid, gene18381-v1.0-hybrid, gene15289-v1.0-hybrid, gene15580-v1.0-hybrid, gene15221-v1.0-hybrid, gene19129-v1.0-hybrid, gene11483-v1.0-hybrid, gene31205-v1.0-hybrid, gene23431-v1.0-hybrid, gene22975-v1.0-hybrid, gene30875-v1.0-hybrid, gene18626-v1.0-hybrid, gene22202-v1.0-hybrid, gene04555-v1.0-hybrid,
gene16789-v1.0-hybrid, gene03717-v1.0-hybrid, gene26333-v1.0-hybrid, gene21395-v1.0-hybrid, gene15990-v1.0-hybrid, gene11976-v1.0-hybrid, gene08917-v1.0-hybrid, gene29739-v1.0-hybrid, gene11335-v1.0-hybrid, gene13611-v1.0-hybrid, gene27712-v1.0-hybrid, gene18326-v1.0-hybrid, gene05174-v1.0-hybrid, gene16505-v1.0-hybrid, gene13246-v1.0-hybrid, gene18176-v1.0-hybrid, gene16990-v1.0-hybrid, gene03815-v1.0-hybrid, gene25718-v1.0-hybrid, gene01933-v1.0-hybrid, gene32303-v1.0-hybrid, gene02486-v1.0-hybrid, gene08519-v1.0-hybrid, gene19217-v1.0-hybrid, gene26866-v1.0-hybrid,
gene23515-v1.0-hybrid, gene11021-v1.0-hybrid, gene03862-v1.0-hybrid, gene22529-v1.0-hybrid, gene05153-v1.0-hybrid, gene11626-v1.0-hybrid, gene09707-v1.0-hybrid, gene14570-v1.0-hybrid, gene16777-v1.0-hybrid, gene34335-v1.0-hybrid, gene10457-v1.0-hybrid, gene04306-v1.0-hybrid, gene09275-v1.0-hybrid, gene08542-v1.0-hybrid, gene12404-v1.0-hybrid, gene32527-v1.0-hybrid, gene05778-v1.0-hybrid, gene01934-v1.0-hybrid, gene18107-v1.0-hybrid, gene10962-v1.0-hybrid, gene10890-v1.0-hybrid, gene20296-v1.0-hybrid, gene31556-v1.0-hybrid, gene32677-v1.0-hybrid, gene26633-v1.0-hybrid,
gene15458-v1.0-hybrid, gene06684-v1.0-hybrid, gene08452-v1.0-hybrid, gene11788-v1.0-hybrid, gene05889-v1.0-hybrid, gene13305-v1.0-hybrid, gene21620-v1.0-hybrid, gene10933-v1.0-hybrid, gene21285-v1.0-hybrid, gene06534-v1.0-hybrid, gene13904-v1.0-hybrid, gene21796-v1.0-hybrid, gene09542-v1.0-hybrid, gene31491-v1.0-hybrid, gene23252-v1.0-hybrid, gene20625-v1.0-hybrid, gene23709-v1.0-hybrid, gene03863-v1.0-hybrid, gene20730-v1.0-hybrid, gene29460-v1.0-hybrid, gene29671-v1.0-hybrid, gene08600-v1.0-hybrid, gene31900-v1.0-hybrid, gene13791-v1.0-hybrid, gene27462-v1.0-hybrid,
gene30914-v1.0-hybrid
